A KEGG organism pathway
Organism: Anolis carolinensis (green anole) (Eukaryotes > Animals > Reptiles > Squamata)
Projected from a reference pathway through KEGG orthologs, so not all of it need apply to this organism.

[Genes]
get3 (100558756): arsA arsenite transporter, ATP-binding, homolog 1 (bacterial) [K01551; EC 7.3.2.7, 7.3.-.-]
srp14 (100555354): signal recognition particle subunit SRP14 [K03104]
srp19 (100561574): signal recognition particle subunit SRP19 [K03105]
srp54 (100564559): signal recognition particle subunit SRP54 [K03106; EC 3.6.5.4]
107982266: signal recognition particle subunit SRP54 [K03106; EC 3.6.5.4]
srp68 (100554541): signal recognition particle subunit SRP68 [K03107]
srp72 (100564012): signal recognition particle subunit SRP72 [K03108]
srp9 (100568033): signal recognition particle subunit SRP9 [K03109]
oxa1l (100564220): YidC/Oxa1 family membrane protein insertase [K03217]
sec61g (107982990): Sec61 translocon gamma subunit [K07342]
sec61b (100552074): Sec61 translocon beta subunit [K09481]
hspa5 (100558585): heat shock protein family A (Hsp70) member 5 [K09490; EC 5.6.1.10]
sec63 (100557736): translocation protein SEC63 [K09540]
immp1l (100551982): inner mitochondrial membrane peptidase subunit 1 [K09647; EC 3.4.21.-]
immp2l (100558605): inner mitochondrial membrane peptidase subunit 2 [K09648; EC 3.4.21.-]
sec61a1 (100567770): Sec61 translocon alpha 1 subunit [K10956]
srprb (103278214): SRP receptor beta subunit [K12272]
sec62 (100551597): SEC62 homolog, preprotein translocation factor [K12275]
spcs1 (100559975): signal peptidase complex subunit 1 [K12946; EC 3.4.-.-]
spcs2 (100558372): signal peptidase complex subunit 2 [K12947; EC 3.4.-.-]
spcs3 (100566105): signal peptidase complex subunit 3 [K12948; EC 3.4.-.-]
sec11a (100559951): SEC11 homolog A, signal peptidase complex subunit [K13280; EC 3.4.21.89]
sec11c (100561463): SEC11 homolog C, signal peptidase complex subunit [K13280; EC 3.4.21.89]
srpra (100565198): signal recognition particle receptor subunit alpha [K13431]
sgta (100561736): small glutamine-rich tetratricopeptide repeat-containing protein alpha [K16365]
get1 (100554485): tryptophan rich basic protein [K22384]
get4 (100558172): golgi to ER traffic protein 4 [K23387]
ubl4b (100554680): ubiquitin like 4B [K23388]
ubl4a (100563261): ubiquitin like 4A [K23388]
bag6 (100555197): BCL2 associated athanogene 6 [K23390]
tmem208 (100553592): SRP-independent targeting protein 2 [K27164]

Name of this pathway: Protein export - Anolis carolinensis (green anole)
KEGG pathway acs03060
Class: Genetic Information Processing > Folding, sorting and degradation
